Isopentenyl diphosphate biosynthesis via DXP pathway in Cellulomonas fimi ATCC 484

Class: Isoprenoid biosynthesis. Proteins placed by automatic annotation (unreviewed entries).

Sub-pathway: isopentenyl diphosphate from 1-deoxy-D-xylulose 5-phosphate
Step 1 of 6: 1-deoxy-D-xylulose-5-phosphate reductoisomerase (EC 1.1.1.267). Genes: dxr (Celf_1521, F4H722)
  2-C-methyl-D-erythritol 4-phosphate + NADP(+) = 1-deoxy-D-xylulose 5-phosphate + NADPH + H(+) [RHEA:13717]
Step 2 of 6: 2-C-methyl-D-erythritol 4-phosphate cytidylyltransferase (EC 2.7.7.60). Genes: ispD (Celf_0597, F4GY69)
  2-C-methyl-D-erythritol 4-phosphate + CTP + H(+) = 4-CDP-2-C-methyl-D-erythritol + diphosphate [RHEA:13429]
Step 3 of 6: 4-(cytidine 5'-diphospho)-2-C-methyl-D-erythritol kinase (EC 2.7.1.148). Genes: ispE (Celf_3067, F4GZ68)
  4-CDP-2-C-methyl-D-erythritol + ATP = 4-CDP-2-C-methyl-D-erythritol 2-phosphate + ADP + H(+) [RHEA:18437]
Step 4 of 6: 2-C-methyl-D-erythritol 2,4-cyclodiphosphate synthase (EC 4.6.1.12). Genes: ispF (Celf_0598, F4GY70)
  4-CDP-2-C-methyl-D-erythritol 2-phosphate = 2-C-methyl-D-erythritol 2,4-cyclic diphosphate + CMP [RHEA:23864]
Step 5 of 6: (E)-4-hydroxy-3-methylbut-2-enyl-diphosphate synthase (flavodoxin) (EC 1.17.7.3). Genes: ispG (Celf_1524, F4H725)
  (2E)-4-hydroxy-3-methylbut-2-enyl diphosphate + oxidized [flavodoxin] + H2O + 2 H(+) = 2-C-methyl-D-erythritol 2,4-cyclic diphosphate + reduced [flavodoxin] [RHEA:43604]
Step 6 of 6: 4-hydroxy-3-methylbut-2-enyl diphosphate reductase (EC 1.17.7.4). Genes: ispH (Celf_2917, F4H8N1)
  dimethylallyl diphosphate + 2 oxidized [2Fe-2S]-[ferredoxin] + H2O = (2E)-4-hydroxy-3-methylbut-2-enyl diphosphate + 2 reduced [2Fe-2S]-[ferredoxin] + 2 H(+) [RHEA:24825]
  isopentenyl diphosphate + 2 oxidized [2Fe-2S]-[ferredoxin] + H2O = (2E)-4-hydroxy-3-methylbut-2-enyl diphosphate + 2 reduced [2Fe-2S]-[ferredoxin] + 2 H(+) [RHEA:24488]
